Organism: Dactylococcopsis salina PCC 8305. Proteins placed by automatic annotation (unreviewed entries).

Sub-pathway: 7,8-dihydroneopterin triphosphate from GTP
Step 1 of 1: GTP cyclohydrolase I (EC 3.5.4.16). Genes: folE (Dacsa_2641, K9YWD2), folE (Dacsa_2031, K9YWI9)
  GTP + H2O = 7,8-dihydroneopterin 3'-triphosphate + formate + H(+) [RHEA:17473]

Pathway: 7,8-dihydroneopterin triphosphate biosynthesis (cofactor biosynthesis) in Dactylococcopsis salina PCC 8305.
